Pantothenate and CoA biosynthesis - Streptomyces fagopyri
KEGG pathway sfy00770
Organism: Streptomyces fagopyri (Prokaryotes > Bacteria > Actinomycetota > Streptomyces)
Genes are placed on KEGG's reference pathway by orthology. The organism may not use every step.
Class: Metabolism > Metabolism of cofactors and vitamins

Pantothenate biosynthesis, valine/L-aspartate => pantothenate (module M00119, complete in this genome)
(1) L-Valine <=> 3-Methyl-2-oxobutanoic acid. L-Valine + 2-Oxoglutarate <=> 3-Methyl-2-oxobutanoic acid + L-Glutamate (R01214, EC 2.6.1.42). Catalysed by branched-chain amino acid aminotransferase: GFH48_13340, GFH48_32810.
(2) 3-Methyl-2-oxobutanoic acid => 2-Dehydropantoate. 5,10-Methylenetetrahydrofolate + 3-Methyl-2-oxobutanoic acid + H2O <=> Tetrahydrofolate + 2-Dehydropantoate (R01226, EC 2.1.2.11). Catalysed by 3-methyl-2-oxobutanoate hydroxymethyltransferase: panB (GFH48_28720).
(3) 2-Dehydropantoate <=> (R)-Pantoate. (R)-Pantoate + NADP+ <=> 2-Dehydropantoate + NADPH + H+ (R02472, EC 1.1.1.169). Catalysed by 2-dehydropantoate 2-reductase: GFH48_09295, GFH48_10795, GFH48_28095.
(4) New starting compound: L-Aspartate => beta-Alanine. L-Aspartate <=> beta-Alanine + CO2 (R00489, EC 4.1.1.11). Catalysed by aspartate 1-decarboxylase: GFH48_07680.
(5) (R)-Pantoate + beta-Alanine => Pantothenate. ATP + (R)-Pantoate + beta-Alanine <=> AMP + Diphosphate + Pantothenate (R02473, EC 6.3.2.1). Catalysed by pantoate--beta-alanine ligase: GFH48_18610.

Coenzyme A biosynthesis, pantothenate => CoA (module M00120, complete in this genome)
(1) Pantothenate => D-4'-Phosphopantothenate. ATP + Pantothenate <=> ADP + D-4'-Phosphopantothenate (R03018, EC 2.7.1.33). Catalysed by type I pantothenate kinase: GFH48_17285; type III pantothenate kinase: GFH48_18595.
(2) D-4'-Phosphopantothenate => (R)-4'-Phosphopantothenoyl-L-cysteine. CTP + D-4'-Phosphopantothenate + L-Cysteine <=> CMP + Diphosphate + (R)-4'-Phosphopantothenoyl-L-cysteine (R04231, EC 6.3.2.5). Catalysed by phosphopantothenoylcysteine decarboxylase / phosphopantothenate---cysteine ligase: coaBC (GFH48_33165).
(3) (R)-4'-Phosphopantothenoyl-L-cysteine => Pantetheine 4'-phosphate. (R)-4'-Phosphopantothenoyl-L-cysteine <=> Pantetheine 4'-phosphate + CO2 (R03269, EC 4.1.1.36). Catalysed by phosphopantothenoylcysteine decarboxylase / phosphopantothenate---cysteine ligase: coaBC.
(4) Pantetheine 4'-phosphate <=> Dephospho-CoA. ATP + Pantetheine 4'-phosphate <=> Diphosphate + Dephospho-CoA (R03035, EC 2.7.7.3). Catalysed by pantetheine-phosphate adenylyltransferase: coaD (GFH48_13070).
(5) Dephospho-CoA => CoA. ATP + Dephospho-CoA <=> ADP + CoA (R00130, EC 2.7.1.24). Catalysed by dephospho-CoA kinase: GFH48_30080.

Further reactions
* 3-Aminopropanal => beta-Alanine. 3-Aminopropanal + NAD+ + H2O <=> beta-Alanine + NADH + H+ (R00904, EC 1.2.1.3). Catalysed by aldehyde dehydrogenase (NAD+): GFH48_04640, GFH48_16330, GFH48_18780, GFH48_28260, GFH48_31770, GFH48_34730, GFH48_37430.
* CoA + Apo-[acyl-carrier protein] => Acyl-carrier protein + Adenosine 3',5'-bisphosphate. CoA + Apo-[acyl-carrier protein] <=> Adenosine 3',5'-bisphosphate + Acyl-carrier protein (R01625, EC 2.7.8.7, 2.7.8.-). Catalysed by holo-[acyl-carrier protein] synthase: GFH48_17265; 4'-phosphopantetheinyl transferase: GFH48_20395, GFH48_36370, GFH48_36410, GFH48_38970.
* Pyruvate => (S)-2-Acetolactate. (S)-2-Acetolactate + CO2 <=> 2 Pyruvate (R00226, EC 2.2.1.6). Catalysed by acetolactate synthase I/II/III large subunit: alsS (GFH48_02345), GFH48_07690, GFH48_13410, GFH48_25775; acetolactate synthase I/III small subunit: ilvN (GFH48_13405).
* (S)-2-Acetolactate => (R)-2,3-Dihydroxy-3-methylbutanoate. (R)-2,3-Dihydroxy-3-methylbutanoate + NADP+ <=> (S)-2-Acetolactate + NADPH + H+ (R04439, EC 1.1.1.86). Catalysed by ketol-acid reductoisomerase: ilvC (GFH48_13400).
* (R)-2,3-Dihydroxy-3-methylbutanoate => 3-Methyl-2-oxobutanoic acid. (R)-2,3-Dihydroxy-3-methylbutanoate <=> 3-Methyl-2-oxobutanoic acid + H2O (R04441, EC 4.2.1.9). Catalysed by dihydroxy-acid dehydratase: ilvD (GFH48_18465).
* 5,6-Dihydrouracil => 3-Ureidopropionate. 5,6-Dihydrouracil + H2O <=> 3-Ureidopropionate (R02269, EC 3.5.2.2). Catalysed by dihydropyrimidinase: hydA (GFH48_09965).
* 3-Ureidopropionate => beta-Alanine. 3-Ureidopropionate + H2O <=> beta-Alanine + CO2 + Ammonia (R00905, EC 3.5.1.6). Catalysed by beta-ureidopropionase: GFH48_09970, GFH48_09985; beta-ureidopropionase / N-carbamoyl-L-amino-acid hydrolase: GFH48_24195.
* Pantetheine => Pantetheine 4'-phosphate. ATP + Pantetheine <=> ADP + Pantetheine 4'-phosphate (R02971, EC 2.7.1.33). Catalysed by type I pantothenate kinase: GFH48_17285; type III pantothenate kinase: GFH48_18595.
* N-((R)-Pantothenoyl)-L-cysteine => (R)-4'-Phosphopantothenoyl-L-cysteine. ATP + N-((R)-Pantothenoyl)-L-cysteine <=> ADP + (R)-4'-Phosphopantothenoyl-L-cysteine (R04391, EC 2.7.1.33). Catalysed by type I pantothenate kinase: GFH48_17285; type III pantothenate kinase: GFH48_18595.

Compounds on the reference map, across all species
CoA; Pyruvate; L-Aspartate; Adenosine 3',5'-bisphosphate; L-Cysteine; beta-Alanine; Uracil; 3-Methyl-2-oxobutanoic acid; L-Valine; Acyl-carrier protein; 5,6-Dihydrouracil; (R)-Pantoate; Spermine; Pantetheine; Pantothenate; Dephospho-CoA; 2-Dehydropantoate; (R)-4-Dehydropantoate; (R)-3,3-Dimethylmalate; Pantetheine 4'-phosphate; 3-Ureidopropionate; D-4'-Phosphopantothenate; Apo-[acyl-carrier protein]; N-((R)-Pantothenoyl)-L-cysteine; (R)-2,3-Dihydroxy-3-methylbutanoate; (R)-4'-Phosphopantothenoyl-L-cysteine; 3-Aminopropanal; Pantothenol; (S)-2-Acetolactate; (R)-4-Phosphopantoate

Modules complete in this genome
* Valine/isoleucine biosynthesis, pyruvate => valine / 2-oxobutanoate => isoleucine (M00019)
* Pantothenate biosynthesis, valine/L-aspartate => pantothenate (M00119)
* Coenzyme A biosynthesis, pantothenate => CoA (M00120)

Related pathways
* Glycolysis / Gluconeogenesis; Pyrimidine metabolism; Alanine, aspartate and glutamate metabolism; Cysteine and methionine metabolism; Arginine and proline metabolism; beta-Alanine metabolism; Propanoate metabolism
